A6KAB5
Organism: Rattus norvegicus (translated from human by orthology)
Identifier: A6KAB5

Regulation collected from pathway and interaction resources:
- Binding partners, no direction known: Gem [HPRD, Lit-BM-17; PMID 12093360]